Organism: Mus musculus (translated from human by orthology)
Evidence: text mining, prediction, high-throughput screens or automatic expansion of pathway diagrams; not curated as such by hand

Text-mined or predicted regulation:
Transcription factors without a cited paper, each regulates transcription of [this gene product]: Cebpa [ARACNe-GTEx, PAZAR, ReMap, DoRothEA confidence B]; Ctcf [ENCODE-proximal, PAZAR, DoRothEA confidence D]; Ets1, Fos, Foxa1, Foxp1, Gata3, Hnf4a, Mitf, Prdm14, Stat1, Tfap2c, Tp53 [PAZAR, DoRothEA confidence D]; Grhl2 [HOCOMOCO, ReMap, DoRothEA confidence C]; Nfyb [HOCOMOCO, JASPAR, ReMap, DoRothEA confidence C]

Target: Nceh1
Identifier: Q8BLF1
Protein name: Neutral cholesterol ester hydrolase 1